Organism: Rodentibacter ratti. Proteins placed by automatic annotation (unreviewed entries).

Sub-pathway: L-glutamate from L-proline
Step 2 of 2: L-glutamate gamma-semialdehyde dehydrogenase (EC 1.2.1.88); proline dehydrogenase (EC 1.5.5.2). Genes: BKG92_05115 (A0A1V3L010)
  L-glutamate 5-semialdehyde + NAD(+) + H2O = L-glutamate + NADH + 2 H(+) [RHEA:30235]
  L-proline + a quinone = (S)-1-pyrroline-5-carboxylate + a quinol + H(+) [RHEA:23784]

Pathway: L-proline degradation into L-glutamate (amino-acid degradation) in Rodentibacter ratti.
